L-histidine biosynthesis in Microbulbifer donghaiensis

Class: Amino-acid biosynthesis. Proteins placed by automatic annotation (unreviewed entries).

Sub-pathway: L-histidine from 5-phospho-alpha-D-ribose 1-diphosphate
Step 1 of 9: ATP phosphoribosyltransferase (EC 2.4.2.17). Genes: hisG (SAMN04487965_1113, A0A1M4Y0H6)
  1-(5-phospho-beta-D-ribosyl)-ATP + diphosphate = 5-phospho-alpha-D-ribose 1-diphosphate + ATP [RHEA:18473]
Step 2 of 9: phosphoribosyl-ATP diphosphatase (EC 3.6.1.31). Genes: hisE (SAMN04487965_1778, A0A1M5A884)
  1-(5-phospho-beta-D-ribosyl)-ATP + H2O = 1-(5-phospho-beta-D-ribosyl)-5'-AMP + diphosphate + H(+) [RHEA:22828]
Step 3 of 9: phosphoribosyl-AMP cyclohydrolase (EC 3.5.4.19); phosphoribosyl-ATP diphosphatase (EC 3.6.1.31). Genes: hisI (SAMN04487965_1779, A0A1M5A811)
  1-(5-phospho-beta-D-ribosyl)-5'-AMP + H2O = 1-(5-phospho-beta-D-ribosyl)-5-[(5-phospho-beta-D-ribosylamino)methylideneamino]imidazole-4-carboxamide [RHEA:20049]
  1-(5-phospho-beta-D-ribosyl)-ATP + H2O = 1-(5-phospho-beta-D-ribosyl)-5'-AMP + diphosphate + H(+) [RHEA:22828]
Step 4 of 9: 1-(5-phosphoribosyl)-5-[(5-phosphoribosylamino)methylideneamino]imidazole-4-carboxamide isomerase (EC 5.3.1.16). Genes: hisA (SAMN04487965_1674, A0A1M4ZWK9)
  1-(5-phospho-beta-D-ribosyl)-5-[(5-phospho-beta-D-ribosylamino)methylideneamino]imidazole-4-carboxamide = 5-[(5-phospho-1-deoxy-D-ribulos-1-ylimino)methylamino]-1-(5-phospho-beta-D-ribosyl)imidazole-4-carboxamide [RHEA:15469]
Step 5 of 9: imidazole glycerol-phosphate synthase (EC 4.3.2.10). Genes: hisF (SAMN04487965_1673, A0A1M4ZWG9)
  5-[(5-phospho-1-deoxy-D-ribulos-1-ylimino)methylamino]-1-(5-phospho-beta-D-ribosyl)imidazole-4-carboxamide + L-glutamine = D-erythro-1-(imidazol-4-yl)glycerol 3-phosphate + 5-amino-1-(5-phospho-beta-D-ribosyl)imidazole-4-carboxamide + L-glutamate + H(+) [RHEA:24793]
Step 5 of 9: imidazole glycerol-phosphate synthase (EC 4.3.2.10); glutaminase (EC 3.5.1.2). Genes: hisH (SAMN04487965_1675, A0A1M4ZWU2)
  5-[(5-phospho-1-deoxy-D-ribulos-1-ylimino)methylamino]-1-(5-phospho-beta-D-ribosyl)imidazole-4-carboxamide + L-glutamine = D-erythro-1-(imidazol-4-yl)glycerol 3-phosphate + 5-amino-1-(5-phospho-beta-D-ribosyl)imidazole-4-carboxamide + L-glutamate + H(+) [RHEA:24793]
  L-glutamine + H2O = L-glutamate + NH4(+) [RHEA:15889]
Step 6 of 9: imidazoleglycerol-phosphate dehydratase (EC 4.2.1.19). Genes: hisB (SAMN04487965_1676, A0A1M4ZWW0)
  D-erythro-1-(imidazol-4-yl)glycerol 3-phosphate = 3-(imidazol-4-yl)-2-oxopropyl phosphate + H2O [RHEA:11040]
Step 7 of 9: histidinol-phosphate transaminase (EC 2.6.1.9). Genes: hisC (SAMN04487965_1505, A0A1M4ZCF1)
  L-histidinol phosphate + 2-oxoglutarate = 3-(imidazol-4-yl)-2-oxopropyl phosphate + L-glutamate [RHEA:23744]
Step 9 of 9: histidinol dehydrogenase (EC 1.1.1.23). Genes: hisD (SAMN04487965_1112, A0A1M4Y0E3)
  L-histidinol + 2 NAD(+) + H2O = L-histidine + 2 NADH + 3 H(+) [RHEA:20641]

Not placed at a step:
Other members. Genes: hisZ (SAMN04487965_2696, A0A1M5EH37)
